Riboflavin biosynthesis in Marinobacter adhaerens

Class: Cofactor biosynthesis. Proteins placed by automatic annotation (unreviewed entries).

Sub-pathway: 2-hydroxy-3-oxobutyl phosphate from D-ribulose 5-phosphate
Step 1 of 1: 3,4-dihydroxy-2-butanone-4-phosphate synthase (EC 4.1.99.12). Genes: ribB (HLV39_14250, A0A851I0K6)
  D-ribulose 5-phosphate = (2S)-2-hydroxy-3-oxobutyl phosphate + formate + H(+) [RHEA:18457]

Sub-pathway: 5-amino-6-(D-ribitylamino)uracil from GTP
Step 1 of 4: GTP cyclohydrolase II (EC 3.5.4.25). Genes: ribA (HLV39_13090, A0A851HXM7)
  GTP + 4 H2O = 2,5-diamino-6-hydroxy-4-(5-phosphoribosylamino)-pyrimidine + formate + 2 phosphate + 3 H(+) [RHEA:23704]
Step 2 of 4: diaminohydroxyphosphoribosylaminopyrimidine deaminase (EC 3.5.4.26); 5-amino-6-(5-phosphoribosylamino)uracil reductase (EC 1.1.1.193). Genes: ribD (HLV39_14255, A0A851HY75)
  2,5-diamino-6-hydroxy-4-(5-phosphoribosylamino)-pyrimidine + H2O + H(+) = 5-amino-6-(5-phospho-D-ribosylamino)uracil + NH4(+) [RHEA:21868]
  5-amino-6-(5-phospho-D-ribitylamino)uracil + NADP(+) = 5-amino-6-(5-phospho-D-ribosylamino)uracil + NADPH + H(+) [RHEA:17845]

Sub-pathway: riboflavin from 2-hydroxy-3-oxobutyl phosphate and 5-amino-6-(D-ribitylamino)uracil
Step 1 of 2: 6,7-dimethyl-8-ribityllumazine synthase (EC 2.5.1.78). Genes: ribE (HLV39_14245, A0A851HTE1)
  (2S)-2-hydroxy-3-oxobutyl phosphate + 5-amino-6-(D-ribitylamino)uracil = 6,7-dimethyl-8-(1-D-ribityl)lumazine + phosphate + 2 H2O + H(+) [RHEA:26152]
